thiamine salvage III

Organism: Lactuca sativa
Source: LettuceCyc enzyme list, placed on PMN pathways by enzyme name (computationally predicted pathway/genome database)

Reactions in order:
1. thiamine + ATP => H+ + thiamine diphosphate + AMP (EC 2.7.6.2; THIAMIN-PYROPHOSPHOKINASE-RXN)
   enzyme: thiamine pyrophosphokinase, encoded by LSAT_1_V5_GN_9_901, LSAT_1_V5_GN_8_94740

Genes (2): LSAT_1_V5_GN_9_901, LSAT_1_V5_GN_8_94740

Identifier: PWY-6898
Synonyms: thiamin salvage III
Pathway class: Thiamine Diphosphate Salvage
Evidence in the reference record: computational
